# Amino sugar and nucleotide sugar metabolism - Acholeplasma oculi
KEGG pathway aoc00520
Organism: Acholeplasma oculi (Prokaryotes > Bacteria > Mycoplasmatota > Acholeplasma)
Derived from the reference map by orthology, which does not show that the pathway is active here.
Class: Metabolism > Glycan biosynthesis and metabolism

UDP-GlcNAc biosynthesis, prokaryotes, Fru-6P => UDP-GlcNAc (module M00909, complete in this genome)
1. D-Fructose 6-phosphate => D-Glucosamine 6-phosphate. L-Glutamine + D-Fructose 6-phosphate <=> L-Glutamate + D-Glucosamine 6-phosphate (R00768, EC 2.6.1.16). Catalysed by glutamine---fructose-6-phosphate transaminase (isomerizing): glmS (Aocu_04260).
2. D-Glucosamine 6-phosphate <=> alpha-D-Glucosamine 1-phosphate. alpha-D-Glucosamine 1-phosphate <=> D-Glucosamine 6-phosphate (R02060, EC 5.4.2.10). Catalysed by phosphoglucosamine mutase: glmM (Aocu_04270).
3. alpha-D-Glucosamine 1-phosphate => N-Acetyl-alpha-D-glucosamine 1-phosphate. Acetyl-CoA + alpha-D-Glucosamine 1-phosphate <=> CoA + N-Acetyl-alpha-D-glucosamine 1-phosphate (R05332, EC 2.3.1.157). Catalysed by bifunctional UDP-N-acetylglucosamine pyrophosphorylase / glucosamine-1-phosphate N-acetyltransferase: glmU (Aocu_04280).
4. N-Acetyl-alpha-D-glucosamine 1-phosphate => UDP-N-acetyl-alpha-D-glucosamine. UTP + N-Acetyl-alpha-D-glucosamine 1-phosphate <=> Diphosphate + UDP-N-acetyl-alpha-D-glucosamine (R00416, EC 2.7.7.23). Catalysed by bifunctional UDP-N-acetylglucosamine pyrophosphorylase / glucosamine-1-phosphate N-acetyltransferase: glmU.

UDP-Galf biosynthesis, UDP-Glc => UDP-Galf (module M01004, complete in this genome)
1. UDP-glucose <=> UDP-alpha-D-galactose (R00291, EC 5.1.3.2). Catalysed by UDP-glucose 4-epimerase: galE (Aocu_04100).
2. UDP-alpha-D-galactose <=> UDP-alpha-D-galactofuranose (R00505, EC 5.4.99.9). Catalysed by UDP-galactopyranose mutase: glf1 (Aocu_04190), glf2 (Aocu_04670).

UDP-Glc biosynthesis, Glc => UDP-Glc (module M00549, partly present)
1. alpha-D-Glucose => alpha-D-Glucose 6-phosphate. Reaction R01786 or R02189. No gene is listed for this step.
2. alpha-D-Glucose 6-phosphate <=> D-Glucose 1-phosphate. D-Glucose 1-phosphate <=> alpha-D-Glucose 6-phosphate (R00959, EC 5.4.2.2). Catalysed by phosphoglucomutase: pgm (Aocu_09550).
3. D-Glucose 1-phosphate <=> UDP-glucose. UTP + D-Glucose 1-phosphate <=> Diphosphate + UDP-glucose (R00289, EC 2.7.7.9). Catalysed by UTP--glucose-1-phosphate uridylyltransferase: galU (Aocu_09450).

Further reactions
* 1,6-Anhydro-N-acetyl-beta-muramate => N-Acetylmuramic acid 6-phosphate. ATP + 1,6-Anhydro-N-acetyl-beta-muramate + H2O <=> ADP + N-Acetylmuramic acid 6-phosphate (R12755, EC 2.7.1.170). Catalysed by anhydro-N-acetylmuramic acid kinase: anmK (Aocu_11980).
* D-Glucosamine 6-phosphate => D-Fructose 6-phosphate. D-Glucosamine 6-phosphate + H2O <=> D-Fructose 6-phosphate + Ammonia (R00765, EC 3.5.99.6). Catalysed by glucosamine-6-phosphate deaminase: nagB (Aocu_11760).
* Chitin => N-Acetyl-D-glucosamine. Chitin + H2O <=> N-Acetyl-D-glucosamine + Chitin (R01206, EC 3.2.1.14). Catalysed by chitinase: Aocu_01140.
* Chitin => Chitobiose. Chitin + H2O <=> Chitobiose + Chitin (R02334, EC 3.2.1.14). Catalysed by chitinase: Aocu_01140.
* Chitobiose => N-Acetyl-D-glucosamine. Chitobiose + H2O <=> 2 N-Acetyl-D-glucosamine (R00022, EC 3.2.1.52). Catalysed by beta-N-acetylhexosaminidase: nagZ (Aocu_11800); hexosaminidase: Aocu_03000.
* N-Acetylmuramic acid 6-phosphate <=> N-Acetyl-D-glucosamine 6-phosphate. (R)-Lactate + N-Acetyl-D-glucosamine 6-phosphate <=> N-Acetylmuramic acid 6-phosphate + H2O (R08555, EC 4.2.1.126). Catalysed by N-acetylmuramic acid 6-phosphate etherase: murQ (Aocu_11780).
* alpha-D-Glucose 6-phosphate <=> beta-D-Fructose 6-phosphate (R02740, EC 5.3.1.9). Catalysed by glucose-6-phosphate isomerase: pgi (Aocu_00350).
* alpha-D-Glucose 6-phosphate <=> D-Fructose 6-phosphate (R13199, EC 5.3.1.9). Catalysed by glucose-6-phosphate isomerase: pgi.
* D-Glucose 1-phosphate <=> ADP-glucose. ATP + D-Glucose 1-phosphate <=> Diphosphate + ADP-glucose (R00948, EC 2.7.7.27). Catalysed by glucose-1-phosphate adenylyltransferase: glgC (Aocu_07440).
* UDP-L-arabinose <=> UDP-L-arabinofuranose (R09009, EC 5.4.99.9). Catalysed by UDP-galactopyranose mutase: glf1, glf2.
* D-Fructose => D-Fructose 6-phosphate. ATP + D-Fructose <=> ADP + D-Fructose 6-phosphate (R00760, EC 2.7.1.4). Catalysed by fructokinase: Aocu_03660.

Modules complete in this genome
* UDP-GlcNAc biosynthesis, prokaryotes, Fru-6P => UDP-GlcNAc (M00909)
* UDP-Galf biosynthesis, UDP-Glc => UDP-Galf (M01004)
